Organism: Oryza sativa Japonica Group
Source: MapMan bin assignment (MapMan store resource 541)

Bacterial elicitor (13):
- LOC4326402 (receptor-like cytoplasmic kinase 176)
- LOC4331163 (serine/threonine-protein kinase PCRK1)
- LOC4331518 (serine/threonine-protein kinase BSK1-2-like)
- LOC4332405 (receptor-like cytoplasmic kinase 176)
- LOC4334605 (receptor-like cytoplasmic kinase 176)
- LOC4336035 (LRR receptor kinase SERK2-like)
- LOC4337016 (LRR receptor-like serine/threonine-protein kinase FLS2)
- LOC4337593 (receptor-like cytoplasmic kinase 176)
- LOC4340544 (LRR receptor kinase SERK2-like)
- LOC4344785 (LRR receptor kinase BAK1-like)
- LOC4344796 (uncharacterized LOC4344796)
- LOC4348733 (serine/threonine-protein kinase PCRK1)
- LOC9270011 (serine/threonine-protein kinase BSK1-2-like)

Fungal elicitor (11):
LOC4335687, RLK10, LOC4344400, LOC_Os03g04110, LOC4338592, LOC107276502, LOC4326523, LOC4347773, LOC4346173, LOC4329463, LOC4344229

Nematode elicitor (3):
LOC4345267, LOC_Os03g28270, LOC4343798

MapMan bin: External stimuli response > pathogen > pattern-triggered immunity (PTI) network
Identifier: 26.9.1
Parent bin: External stimuli response > pathogen
Child terms with annotated genes: External stimuli response > pathogen > pattern-triggered immunity (PTI) network > bacterial elicitor response (13); External stimuli response > pathogen > pattern-triggered immunity (PTI) network > fungal elicitor response (11); External stimuli response > pathogen > pattern-triggered immunity (PTI) network > nematode elicitor response (3)
